Organism: Setaria viridis
Source: MapMan bin assignment (PLAZA 5.0)

SOS (Salt Overly Sensitive) signalling pathway (10):
- LOC117856715 (fasciclin-like arabinogalactan protein 4)
- LOC117854380 (calcineurin B-like protein 7)
- Sevir.9G144600
- LOC117852976 (CBL-interacting protein kinase 24)
- LOC117858269 (calcineurin B-like protein 9)
- LOC117848242 (pyridoxal kinase)
- LOC117850869 (fasciclin-like arabinogalactan protein 4)
- LOC117856854 (CBL-interacting protein kinase 8)
- LOC117847842 (sodium/hydrogen exchanger 8)
- LOC117848608 (calcineurin B-like protein 4)

Gibberellin-abscisic acid signalling pathways crosstalk (4):
LOC117855505 LOC117838658 LOC117860524 LOC117842332

MapMan bin: External stimuli response > salinity
Identifier: 26.6
Parent bin: External stimuli response
Child terms with annotated genes: External stimuli response > salinity > SOS (Salt Overly Sensitive) signalling pathway (10); External stimuli response > salinity > gibberellin-abscisic acid signalling pathways crosstalk (4)
